Organism: Selaginella moellendorffii
Source: MapMan bin assignment (PLAZA 5.0)

Plus-end-tracking protein (3):
SMO143G0221, SMO304G0069, SMO356G0257

Protein kinase (1):
SMO144G0053

Motor protein (2):
SMO137G0194, SMO134G0266

MapMan bin: Cell cycle organisation > cytokinesis > phragmoplast microtubule organization
Identifier: 13.4.3
Parent bin: Cell cycle organisation > cytokinesis
Child terms with annotated genes: Cell cycle organisation > cytokinesis > phragmoplast microtubule organization > microtubule plus-end-tracking protein (EB1) (3); Cell cycle organisation > cytokinesis > phragmoplast microtubule organization > protein kinase (RUK) (1); Cell cycle organisation > cytokinesis > phragmoplast microtubule organization > microtubule-based motor protein (Kinesin-10) (2)
